Organism: Methylibium sp. Pch-M
Category: Metabolite Pathway / Metabolic
Propagated by homology from SMP0002075

Compounds and other labels in the diagram:
Ammonium; Anthranilate phosphoribosyltransferase; Deoxycytidine; Deoxyribose 1-phosphate; Deoxyuridine; Protein; Thymidine; Thymine; Uracil

Summary:
The degradation of deoxycytidine starts with deoxycytidine being introduced into the cytosol through either a nupG or nupC symporter. Once inside, it can can be degrade through water,a hydrogen ion and a deoxycytidien deaminsa resultin in the release of a ammonium and a a deoxyuridine. The deoxyuridine is then degraded through a uracil phosphorylase resulting in the release of a deoxyribose 1-phosphate and a uracil. The degradation of thymidine starts with thymidine being introduced into the cytosol through either a nupG or nupC symporter. Thymidine is then degrades through a phosphorylase resulting in the release of a thymine and a deoxyribose 1-phosphate.

Pathway: Pyrimidine Deoxyribonucleosides Degradation (SMP0503929)